Path2Models BMID000000141591: Nitrogen metabolism
Organism: Rickettsia montanensis (strain OSU 85-930)
5 reactions and 3 genes.
The model assigns no subsystems; reactions are grouped by the KEGG pathway of their KEGG reaction, so a group may be only a fragment of its pathway. Arrows are two-way because the pipeline did not curate directions.

reaction | equation | compartment | EC | gene rule | PMID
MNXR32767_i: L-Glutamate:ammonia ligase (ADP-forming) | H(+) + L-glutamine zwitterion + ADP + phosphate <=> NH4(+) + ATP + L-glutamate | intracellular | 6.3.1.2 | MCI_00445 | -
MNXR32818_i: L-glutamate:NAD+ oxidoreductase (deaminating) | H2O + NAD(+) + L-glutamate <=> H(+) + NADH(2-) + NH4(+) + 2-oxoglutarate | intracellular | 1.4.1.2, 1.4.1.3, 1.4.1.4 | MCI_03115 or MCI_04800 | -
MNXR31608_i: L-glutamate:NAD+ oxidoreductase (transaminating) | H(+) + NADH(2-) + 2-oxoglutarate + L-glutamine zwitterion <=> NAD(+) + 2 L-glutamate | intracellular | 1.4.1.14 | MCI_03115 or MCI_04800 | -
MNXR31609_i: L-Glutamate:NADP+ oxidoreductase (transaminating) | H(+) + 2-oxoglutarate + L-glutamine zwitterion + NADPH <=> NADP(+) + 2 L-glutamate | intracellular | 1.4.1.13 | MCI_03115 or MCI_04800 | -
MNXR33333_i: L-Glutamate:NADP+ oxidoreductase (deaminating) | H2O + NADP(+) + L-glutamate <=> H(+) + NH4(+) + 2-oxoglutarate + NADPH | intracellular | 1.4.1.13, 1.4.1.2, 1.4.1.3, 1.4.1.4 | MCI_03115 or MCI_04800 | -